Phosphatidylethanolamine biosynthesis in Pseudodesulfovibrio profundus

Class: Phospholipid metabolism. Proteins placed by automatic annotation (unreviewed entries).

Sub-pathway: phosphatidylethanolamine from CDP-diacylglycerol
Step 2 of 2: phosphatidylserine decarboxylase (EC 4.1.1.65). Genes: psd (DPRO_0146, A0A2C8F2T7)
  a 1,2-diacyl-sn-glycero-3-phospho-L-serine + H(+) = a 1,2-diacyl-sn-glycero-3-phosphoethanolamine + CO2 [RHEA:20828]
